# Protein biosynthesis > ribosome biogenesis > large ribosomal subunit (LSU) > LSU processome > pre-60S ribosomal subunit nuclear assembly > PES-BOP1-WDR12 (PeBoW) complex > component WDR12

Organism: Tarenaya hassleriana
Source: MapMan bin assignment (PLAZA 5.0)

Genes assigned to this bin (1):
- THA.LOC104820997

Identifier: 17.1.2.2.1.10.3
Parent bin: Protein biosynthesis > ribosome biogenesis > large ribosomal subunit (LSU) > LSU processome > pre-60S ribosomal subunit nuclear assembly > PES-BOP1-WDR12 (PeBoW) complex
